Bordetella hinzii NCTC13199
===========================

Carbohydrate-active enzymes of this genome, by CAZy family (locus or protein name [GenBank protein]).
Taxonomy ID: 103855
Lineage: cellular organisms; Bacteria; Pseudomonadati; Pseudomonadota; Betaproteobacteria; Burkholderiales; Alcaligenaceae; Bordetella
Glycoside Hydrolases (GH) in 22 proteins; GlycosylTransferases (GT) in 47 proteins; Carbohydrate Esterases (CE) in 1 proteins; Carbohydrate-Binding Modules (CBM) in 7 proteins

GH3 (1): NCTC13199_04737 (NagZ) [VEH33310.1]
GH8 (1): NCTC13199_00278 (BcsZ) [VEH23397.1]
GH13 (2): NCTC13199_01010 (TreS) [VEH24125.1]; NCTC13199_01005 (TreY) [VEH24120.1]
GH13+GH13 (1): NCTC13199_01011 (Glge1) [VEH24126.1]
GH23 (3): NCTC13199_00100 [VEH23222.1]; NCTC13199_03487 (SlT) [VEH27696.1]; NCTC13199_02134 (Gp22) [VEH25227.1]
GH23+CBM50+CBM50 (1): NCTC13199_02653 (MltD) [VEH25736.1]
GH31 (1): NCTC13199_02528 (YicI) [VEH25619.1]
GH73 (1): NCTC13199_01273 (FlgJ) [VEH24388.1]
GH77 (1): NCTC13199_01006 (MalQ) [VEH24121.1]
GH102 (1): NCTC13199_02974 (MltA) [VEH26331.1]
GH103 (2): NCTC13199_01668 (Mltb_1) [VEH24769.1]; NCTC13199_01703 (Mltb_2) [VEH24803.1]
GH148 (1): NCTC13199_00258 [VEH23377.1]
GHnc (3): NCTC13199_02086 [VEH25179.1]; NCTC13199_03825 [VEH28683.1]; NCTC13199_01201 (YceG) [VEH24316.1]
GT1 (1): NCTC13199_03710 [VEH28356.1]
GT2 (9): NCTC13199_04239 (KfoC) [VEH31427.1]; NCTC13199_00823 (HyaD) [VEH23938.1]; NCTC13199_01595 (WaaE) [VEH24696.1]; NCTC13199_00990 [VEH24105.1]; NCTC13199_02620 (GtrB) [VEH25704.1]; NCTC13199_00275 (Bcsa_2) [VEH23394.1]; NCTC13199_00260 (Bcsa_1) [VEH23379.1]; NCTC13199_00996 (WbbL) [VEH24111.1]; NCTC13199_00259 [VEH23378.1]
GT4 (17): NCTC13199_03473 (Mgta_2) [VEH27656.1]; NCTC13199_04430 (Pimb_2) [VEH32151.1]; NCTC13199_03085 (MfpsA) [VEH26544.1]; NCTC13199_01592 (RfaG) [VEH24693.1]; NCTC13199_04012 (Wbpt_2) [VEH29361.1]; NCTC13199_00827 (Wbpt_1) [VEH23942.1]; NCTC13199_01594 (Glga_2) [VEH24695.1]; NCTC13199_03384 [VEH27390.1]; NCTC13199_03377 (WbmJ) [VEH27369.1]; NCTC13199_04011 (Tage_2) [VEH29358.1]; NCTC13199_03392 (WlbE) [VEH27415.1]; NCTC13199_00985 (MshA) [VEH24100.1]; NCTC13199_01597 (Pimb_1) [VEH24698.1]; NCTC13199_04009 (Tage_1) [VEH29352.1]; NCTC13199_00992 [VEH24107.1]; NCTC13199_03388 (WbmA) [VEH27401.1]; NCTC13199_04013 (WbnL) [VEH29364.1]
GT5 (1): NCTC13199_01012 (Glga_1) [VEH24127.1]
GT9 (4): NCTC13199_00991 (RfaQ) [VEH24106.1]; NCTC13199_00988 (Rfaf_1) [VEH24103.1]; NCTC13199_01589 (Rfaf_2) [VEH24690.1]; NCTC13199_03432 (RfaC) [VEH27535.1]
GT19 (1): NCTC13199_01218 (LpxB) [VEH24333.1]
GT26 (1): NCTC13199_00268 (TagA) [VEH23387.1]
GT28 (1): NCTC13199_02554 (MurG) [VEH25645.1]
GT30 (1): NCTC13199_03433 (KdtA) [VEH27538.1]
GT41 (1): NCTC13199_01303 [VEH24418.1]
GT51 (3): NCTC13199_02758 (MtgA) [VEH25908.1]; NCTC13199_01370 (Mrca_1) [VEH24484.1]; NCTC13199_03364 (Mrca_2) [VEH27332.1]
GT104 (1): NCTC13199_02090 [VEH25183.1]
GT107 (1): NCTC13199_02515 (Wcba_2) [VEH25607.1]
GT107+GT107 (1): NCTC13199_02509 (Wcba_1) [VEH25601.1]
GT119 (2): NCTC13199_02908 (MrdB) [VEH26203.1]; NCTC13199_02555 (FtsW) [VEH25646.1]
GT121 (1): NCTC13199_03427 [VEH27519.1]
GTnc (1): NCTC13199_00257 [VEH23376.1]
CE11 (1): NCTC13199_02548 (LpxC) [VEH25639.1]
CBM48+GH13 (3): NCTC13199_01008 (GlgX) [VEH24123.1]; NCTC13199_01007 (TreZ) [VEH24122.1]; NCTC13199_01009 (GlgB) [VEH24124.1]
CBM50 (3): NCTC13199_03743 (YgaU) [VEH28449.1]; NCTC13199_00739 (Nlpd_1) [VEH23854.1]; NCTC13199_04626 (Nlpd_2) [VEH32896.1]